Menaquinone biosynthesis in Chelatococcus CO-6

Genome GCF_001271345.1 (Alphaproteobacteria); 4 of 12 orthologous groups present.

- MenH, 2-succinyl-6-hydroxy-2,4-cyclohexadiene-1-carboxylate synthase (COG0596; EC 4.2.99.20): AL346_RS00860 (WP_019401232.1, 256 aa), AL346_RS01030 (WP_019401711.1, 259 aa), AL346_RS05280 (WP_026015337.1, 276 aa), AL346_RS05305 (WP_019403350.1, 315 aa), AL346_RS05430 (WP_245303223.1, 299 aa), AL346_RS05515 (WP_019401576.1, 276 aa), AL346_RS06490 (WP_019403884.1, 264 aa), AL346_RS09595 (WP_019402537.1, 319 aa), AL346_RS11080 (WP_040404498.1, 263 aa), AL346_RS11110 (WP_245303198.1, 262 aa), AL346_RS12530 (WP_019403993.1, 293 aa), AL346_RS12820 (WP_019401301.1, 302 aa), AL346_RS14335 (WP_040403495.1, 306 aa), AL346_RS14870 (WP_053194070.1, 296 aa), AL346_RS18065 (WP_019403135.1, 1568 aa), AL346_RS18070 (WP_019403136.1, 273 aa), AL346_RS18585 (WP_019402035.1, 227 aa), AL346_RS18650 (WP_040405487.1, 281 aa), AL346_RS22540 (WP_019400168.1, 372 aa)
  5-enolpyruvoyl-6-hydroxy-2-succinyl-cyclohex-3-ene-1-carboxylate = (1R,6R)-6-hydroxy-2-succinyl-cyclohexa-2,4-diene-1-carboxylate + pyruvate
- MenE/FadK, O-succinylbenzoic acid-CoA ligase (COG0318; EC 6.2.1.26): AL346_RS02245 (WP_019400399.1, 576 aa), AL346_RS03190 (WP_019403315.1, 542 aa), AL346_RS20210 (WP_053193984.1, 504 aa), AL346_RS20770 (WP_026014765.1, 539 aa), AL346_RS21925 (WP_053194133.1, 511 aa), AL346_RS23420 (WP_053194198.1, 536 aa)
  2-succinylbenzoate + ATP + CoA = 2-succinylbenzoyl-CoA + AMP + diphosphate
- FadM, 1,4-dihydroxy-2-naphthoyl-CoA hydrolase (COG0824; EC 3.1.2.28): AL346_RS01730 (WP_050996762.1, 164 aa), AL346_RS03035 (WP_040405337.1, 151 aa), AL346_RS05735 (WP_019402548.1, 196 aa), AL346_RS07480 (WP_019402149.1, 162 aa)
  1,4-dihydroxy-2-naphthoyl-CoA + H2O = 1,4-dihydroxy-2-naphthoate + CoA + H(+)
- MtnN, Futalosine hydrolase (COG0775; EC 3.2.2.26): AL346_RS01945 (WP_026015347.1, 488 aa), AL346_RS15165 (WP_019401953.1, 221 aa)
  futalosine + H2O = dehypoxanthine futalosine + hypoxanthine
Not found in this genome: MenF (COG1169), MenD (COG1165), MenC (COG1441), MenB (COG0447), MenA (COG1575), MqnA (COG1427), Add (COG1816), MqnD (COG2107)
